One subsystem of EMBL GEMs Algoriphagus machipongonensis PR1, a genome-scale metabolic model of Algoriphagus machipongonensis PR1: 6 reactions and 4 genes.
The model file names no subsystems; reactions are grouped by the subsystem or pathway that their identifiers have in BiGG, VMH, KEGG or MetaCyc, so a group may be only a fragment of its pathway.

- ATP + Deamino-NAD+ + L-Glutamine + H2O => AMP + L-Glutamate + H+ + NAD+ + Diphosphate in the cytosol. Nicotinate-mononucleotide adenylyltransferase (EC 6.3.5.1), encoded by WP_008200517.1 or WP_008201742.1.
- H2O + NMN => Phosphate + N Ribosylnicotinamide C11H15N2O5 in the cytosol. Nicotinamide ribonucleotide phosphohydrolase (EC 3.1.3.5), encoded by WP_008201499.1.
- Phosphate + N Ribosylnicotinamide C11H15N2O5 <=> H+ + Nicotinamide + Alpha-D-Ribose 1-phosphate in the cytosol. Purine nucleoside phosphorylase (EC 2.4.2.1), encoded by WP_008203136.1.
- H+ + Nicotinate + Alpha-D-Ribose 1-phosphate => Phosphate + Nicotinate D-ribonucleoside in the cytosol. Nucleotide phosphatase (EC 2.4.2.1), encoded by WP_008203136.1.
- ATP + Nicotinate D-ribonucleoside => ADP + H+ + Nicotinate D-ribonucleotide in the cytosol. Nicotinate D-ribonucleotide synthase (ATP) (EC 2.7.1.173), no gene assigned.
- H2O + Nicotinate D-ribonucleotide => Phosphate + Nicotinate D-ribonucleoside in the cytosol. 5'-nucleotidase (EC 3.1.3.5), encoded by WP_008201499.1.

Genes: WP_008200517.1, WP_008201742.1, WP_008201499.1, WP_008203136.1

Subsystem: NAD Metabolism